Propanoate metabolism in Lelliottia amnigena
Subsystem of Lelliottia_amnigena_S20_bc20_testmultiplegenomes (TheMEMOLab/SalmonMicrobialGenomeAtlas_SMGA), a genome-scale metabolic model of Lelliottia amnigena. It holds 6 reactions and 33 genes.

reaction | equation | compartment | EC | gene rule | PMID
AACOAT: Acetoacetyl Coenzyme A:Acetate Coa-Transferase | Acetoacetate + ATP + CoA => Acetoacetyl-CoA + AMP + Diphosphate | cytosol | 6.2.1.16 | Lelliottia_amnigena_S20_bc20__testmultiplegenomes.RAST.CDS.2089 or Lelliottia_amnigena_S20_bc20__testmultiplegenomes.RAST.CDS.2092 or Lelliottia_amnigena_S20_bc20__testmultiplegenomes.RAST.CDS.2091 or Lelliottia_amnigena_S20_bc20__testmultiplegenomes.RAST.CDS.6694 or Lelliottia_amnigena_S20_bc20__testmultiplegenomes.RAST.CDS.2093 or Lelliottia_amnigena_S20_bc20__testmultiplegenomes.RAST.CDS.2090 | -
ACOAR: Acylyl-CoA reductase | H+ + NADPH + acryloyl-CoA(4-) <=> NADP+ + Propanoyl-CoA | cytosol | - | Lelliottia_amnigena_S20_bc20__testmultiplegenomes.RAST.CDS.3444 | -
PTA2: Phosphate acetyltransferase | phosphate + Propanoyl-CoA => CoA + Propanoyl phosphate | cytosol | 2.3.1.222, 2.3.1.8 | Lelliottia_amnigena_S20_bc20__testmultiplegenomes.RAST.CDS.1150 or Lelliottia_amnigena_S20_bc20__testmultiplegenomes.RAST.CDS.1149 or Lelliottia_amnigena_S20_bc20__testmultiplegenomes.RAST.CDS.1151 or Lelliottia_amnigena_S20_bc20__testmultiplegenomes.RAST.CDS.1152 | -
PPAKr: Propionate kinase | ADP + Propanoyl phosphate <=> ATP + Propionate | cytosol | 2.7.2.15 | Lelliottia_amnigena_S20_bc20__testmultiplegenomes.RAST.CDS.3229 | -
MICITDr: 2-Methylisocitrate Dehydratase | (Z)-but-2-ene-1,2,3-tricarboxylate + H2O <=> (2S,3R)-3-hydroxybutane-1,2,3-tricarboxylate | cytosol | 4.2.1.99 | Lelliottia_amnigena_S20_bc20__testmultiplegenomes.RAST.CDS.684 or Lelliottia_amnigena_S20_bc20__testmultiplegenomes.RAST.CDS.5087 or Lelliottia_amnigena_S20_bc20__testmultiplegenomes.RAST.CDS.5088 or Lelliottia_amnigena_S20_bc20__testmultiplegenomes.RAST.CDS.685 or Lelliottia_amnigena_S20_bc20__testmultiplegenomes.RAST.CDS.5089 or Lelliottia_amnigena_S20_bc20__testmultiplegenomes.RAST.CDS.5090 or Lelliottia_amnigena_S20_bc20__testmultiplegenomes.RAST.CDS.5085 or Lelliottia_amnigena_S20_bc20__testmultiplegenomes.RAST.CDS.5086 or Lelliottia_amnigena_S20_bc20__testmultiplegenomes.RAST.CDS.682 or Lelliottia_amnigena_S20_bc20__testmultiplegenomes.RAST.CDS.683 or Lelliottia_amnigena_S20_bc20__testmultiplegenomes.RAST.CDS.681 or Lelliottia_amnigena_S20_bc20__testmultiplegenomes.RAST.CDS.5084 | -
OBTFL: 2-Oxobutanoate formate lyase | 2-Oxobutanoate + CoA => Formate + Propanoyl-CoA | cytosol | 2.3.1, 2.3.1.54 | (Lelliottia_amnigena_S20_bc20__testmultiplegenomes.RAST.CDS.7798 or Lelliottia_amnigena_S20_bc20__testmultiplegenomes.RAST.CDS.7622 or Lelliottia_amnigena_S20_bc20__testmultiplegenomes.RAST.CDS.7620 or Lelliottia_amnigena_S20_bc20__testmultiplegenomes.RAST.CDS.7795 or Lelliottia_amnigena_S20_bc20__testmultiplegenomes.RAST.CDS.7797 or Lelliottia_amnigena_S20_bc20__testmultiplegenomes.RAST.CDS.7796 or Lelliottia_amnigena_S20_bc20__testmultiplegenomes.RAST.CDS.3228 or Lelliottia_amnigena_S20_bc20__testmultiplegenomes.RAST.CDS.7621 or Lelliottia_amnigena_S20_bc20__testmultiplegenomes.RAST.CDS.7794) or Lelliottia_amnigena_S20_bc20__testmultiplegenomes.RAST.CDS.3228 | -